Organism: Porphyra umbilicalis. Proteins placed by automatic annotation (unreviewed entries).

Sub-pathway: L-kynurenine from L-tryptophan
Step 1 of 2: tryptophan 2,3-dioxygenase (EC 1.13.11.11). Genes: BU14_0720s0003 (A0A1X6NQB3)
  L-tryptophan + O2 = N-formyl-L-kynurenine [RHEA:24536]

Pathway: L-tryptophan degradation via kynurenine pathway (amino-acid degradation) in Porphyra umbilicalis.
